Glycerophospholipid metabolism - Metallosphaera sedula DSM 5348
KEGG pathway mse00564
Organism: Metallosphaera sedula DSM 5348 (Prokaryotes > Archaea > Thermoproteota > Metallosphaera)
The steps and any description are KEGG's general ones. This genome's genes are matched to them by orthology.
Class: Metabolism > Lipid metabolism

Reactions:
* Phosphatidylcholine => Choline phosphate + 1,2-Diacyl-sn-glycerol. Phosphatidylcholine + H2O <=> 1,2-Diacyl-sn-glycerol + Choline phosphate (R01312, EC 3.1.4.3). Catalysed by phospholipase C: Msed_1035.
* sn-Glycero-3-phosphocholine => sn-Glycerol 3-phosphate + Choline. sn-Glycero-3-phosphocholine + H2O <=> Choline + sn-Glycerol 3-phosphate (R01030, EC 3.1.4.46). Catalysed by glycerophosphoryl diester phosphodiesterase: Msed_1178.
* Glycerone phosphate => sn-Glycerol 1-phosphate. sn-Glycerol 1-phosphate + NAD+ <=> Glycerone phosphate + NADH + H+ (R05679, EC 1.1.1.261). Catalysed by glycerol-1-phosphate dehydrogenase [NAD(P)+]: Msed_2255.
* sn-Glycerol 1-phosphate => 3-(O-Geranylgeranyl)-sn-glycerol 1-phosphate. Geranylgeranyl diphosphate + sn-Glycerol 1-phosphate <=> Diphosphate + 3-(O-Geranylgeranyl)-sn-glycerol 1-phosphate (R04158, EC 2.5.1.41). Catalysed by phosphoglycerol geranylgeranyltransferase: Msed_2291.
* 3-(O-Geranylgeranyl)-sn-glycerol 1-phosphate => 2,3-Bis-(O-geranylgeranyl)-sn-glycerol 1-phosphate. Geranylgeranyl diphosphate + 3-(O-Geranylgeranyl)-sn-glycerol 1-phosphate <=> Diphosphate + 2,3-Bis-(O-geranylgeranyl)-sn-glycerol 1-phosphate (R04520, EC 2.5.1.42). Catalysed by geranylgeranylglycerol-phosphate geranylgeranyltransferase: Msed_1933.
* 2,3-Bis-(O-geranylgeranyl)-sn-glycerol 1-phosphate => CDP-2,3-bis-(O-geranylgeranyl)-sn-glycerol. CTP + 2,3-Bis-(O-geranylgeranyl)-sn-glycerol 1-phosphate <=> Diphosphate + CDP-2,3-bis-(O-geranylgeranyl)-sn-glycerol (R08966, EC 2.7.7.67). Catalysed by CDP-2,3-bis-(O-geranylgeranyl)-sn-glycerol synthase: Msed_2040.
* Glycerone phosphate => sn-Glycerol 1-phosphate. sn-Glycerol 1-phosphate + NADP+ <=> Glycerone phosphate + NADPH + H+ (R05680, EC 1.1.1.261). Catalysed by glycerol-1-phosphate dehydrogenase [NAD(P)+]: Msed_2255.
* sn-Glycerol 3-phosphate <=> Glycerone phosphate. sn-Glycerol 3-phosphate + FAD <=> Glycerone phosphate + FADH2 (R00848, EC 1.1.5.3). Catalysed by glycerol-3-phosphate dehydrogenase: Msed_1177; glycerol-3-phosphate dehydrogenase subunit C: Msed_0295.
* Phosphatidylethanolamine => Ethanolamine phosphate + 1,2-Diacyl-sn-glycerol. Phosphatidylethanolamine + H2O <=> 1,2-Diacyl-sn-glycerol + Ethanolamine phosphate (R02052, EC 3.1.4.3). Catalysed by phospholipase C: Msed_1035.
* sn-Glycero-3-phosphoethanolamine => Ethanolamine + sn-Glycerol 3-phosphate. sn-Glycero-3-phosphoethanolamine + H2O <=> Ethanolamine + sn-Glycerol 3-phosphate (R01470, EC 3.1.4.46). Catalysed by glycerophosphoryl diester phosphodiesterase: Msed_1178.
* Phosphatidylglycerol => 1,2-Diacyl-sn-glycerol + 1,2-Diacyl-sn-glycerol. Phosphatidylglycerol + H2O <=> 1,2-Diacyl-sn-glycerol + sn-Glycerol 3-phosphate (R02027, EC 3.1.4.3). Catalysed by phospholipase C: Msed_1035.
